Organism: Spirodela polyrhiza
Source: MapMan bin assignment (PLAZA 5.0)

Genes assigned to this bin (2):
- Spipo22G0013400
- Spipo4G0016600

MapMan bin: Nutrient uptake > phosphorus assimilation > phosphate homeostasis > E3 ubiquitin ligase (NLA)
Identifier: 25.3.3.2
Parent bin: Nutrient uptake > phosphorus assimilation > phosphate homeostasis
